Urate degradation in Marinomonas ushuaiensis DSM 15871

Class: Purine metabolism. Proteins placed by automatic annotation (unreviewed entries).

Sub-pathway: (S)-allantoin from urate
Step 3 of 3: 2-oxo-4-hydroxy-4-carboxy-5-ureidoimidazoline decarboxylase (EC 4.1.1.97). Genes: MUS1_12340 (X7E5E3), MUS1_11360 (X7E637)
  5-hydroxy-2-oxo-4-ureido-2,5-dihydro-1H-imidazole-5-carboxylate + H(+) = (S)-allantoin + CO2 [RHEA:26301]
